bumetanide pharmacodynamics pathway
Ictidomys tridecemlineatus, Rat Genome Database Pathway Ontology annotations

The pathway of bumetanide-target interaction and of the biochemical or physiological responses to drug. The drug blocks the luminal sodium-potassium-chloride symporter in the thick ascending limb of the loop of Henle. Bumetanide is used in the treatment of heart failure.  Genetic variations can cause differences in the response of the organism to the drug.

Identifier: PW:0002155
Parent terms: is a bumetanide drug pathway
Evidence codes: ISO sequence orthology

Genes annotated directly: ISO from SMPDB (33):
Slc12a6 Atp1a1 Slc7a8 LOC101966280 Aqp2 Slc12a3 Slc38a4 Atp1b1 Slc22a2 LOC101966570 Atp1b4 Slc7a5 Scnn1d Atp1b3 Slc7a7 Aqp3 Slc7a9 Scnn1a Scnn1b Slc14a2 Slc22a6 Atp1b2 Slc6a20 Nr3c2 Atp1a3
Slc3a1 Fxyd2 Aqp1 Slc3a2 Scnn1g Slc7a6 Slc1a1 Slc12a1
